Organism: Oceanibaculum indicum P24. Proteins placed by automatic annotation (unreviewed entries).

Sub-pathway: 5-aminolevulinate from L-glutamyl-tRNA(Glu)
Step 1 of 2: glutamyl-tRNA reductase (EC 1.2.1.70). Genes: hemA (P24_14394, K2JNZ4)
  (S)-4-amino-5-oxopentanoate + tRNA(Glu) + NADP(+) = L-glutamyl-tRNA(Glu) + NADPH + H(+) [RHEA:12344]

Sub-pathway: 5-aminolevulinate from glycine
Step 1 of 1: 5-aminolevulinate synthase (EC 2.3.1.37). Genes: P24_09086 (K2IZQ3), P24_11250 (K2JIK0)
  succinyl-CoA + glycine + H(+) = 5-aminolevulinate + CO2 + CoA [RHEA:12921]

Sub-pathway: coproporphyrinogen-III from 5-aminolevulinate
Step 1 of 4: porphobilinogen synthase (EC 4.2.1.24). Genes: P24_10655 (K2IXW7)
  2 5-aminolevulinate = porphobilinogen + 2 H2O + H(+) [RHEA:24064]
Step 2 of 4: hydroxymethylbilane synthase (EC 2.5.1.61). Genes: hemC (P24_06826, K2J1M8)
  4 porphobilinogen + H2O = hydroxymethylbilane + 4 NH4(+) [RHEA:13185]
Step 3 of 4: uroporphyrinogen-III synthase (EC 4.2.1.75). Genes: P24_06831 (K2JQT6)
  hydroxymethylbilane = uroporphyrinogen III + H2O [RHEA:18965]
Step 4 of 4: uroporphyrinogen decarboxylase (EC 4.1.1.37). Genes: hemE (P24_03011, K2J5Z3)
  uroporphyrinogen III + 4 H(+) = coproporphyrinogen III + 4 CO2 [RHEA:19865]

Sub-pathway: protoporphyrinogen-IX from coproporphyrinogen-III (AdoMet route)
Step 1 of 1: coproporphyrinogen dehydrogenase (EC 1.3.98.3). Genes: P24_07276 (K2J1X7)
  coproporphyrinogen III + 2 S-adenosyl-L-methionine = protoporphyrinogen IX + 2 5'-deoxyadenosine + 2 L-methionine + 2 CO2 [RHEA:15425]

Sub-pathway: protoporphyrinogen-IX from coproporphyrinogen-III (O2 route)
Step 1 of 1: coproporphyrinogen oxidase (EC 1.3.3.3). Genes: hemF (P24_12152, K2K990)
  coproporphyrinogen III + O2 + 2 H(+) = protoporphyrinogen IX + 2 CO2 + 2 H2O [RHEA:18257]

Sub-pathway: protoporphyrin-IX from protoporphyrinogen-IX
Step 1 of 1. Genes: P24_03021 (K2JSN5)
  protoporphyrinogen IX + 3 A = protoporphyrin IX + 3 AH2 [RHEA:62000]

Pathway: protoporphyrin-IX biosynthesis (porphyrin-containing compound metabolism) in Oceanibaculum indicum P24.
